Quorum sensing - Kitasatospora camelliae
KEGG pathway kcm02024
Organism: Kitasatospora camelliae (Prokaryotes > Bacteria > Actinomycetota > Kitasatospora)
The steps and any description are KEGG's general ones. This genome's genes are matched to them by orthology.
Only part of this genome's gene assignments is listed here.
Class: Cellular Processes > Cellular community - prokaryotes

## Genes
- ribA (ABWK59_27560): GTP cyclohydrolase II [K01497; EC 3.5.4.25]
- ABWK59_09395: branched-chain amino acid ABC transporter substrate-binding protein [K01999]
- ABWK59_19725: ABC transporter substrate-binding protein [K01999]
- ABWK59_22395: ABC transporter substrate-binding protein [K02035]
- secA (ABWK59_13500): preprotein translocase subunit SecA [K03070; EC 7.4.2.8]
- secE (ABWK59_14935): preprotein translocase subunit SecE [K03073]
- secG (ABWK59_24240): preprotein translocase subunit SecG [K03075]
- secY (ABWK59_14630): preprotein translocase subunit SecY [K03076]
- ffh (ABWK59_22860): signal recognition particle subunit SRP54 [K03106; EC 3.6.5.4]
- ftsY (ABWK59_22830): fused signal recognition particle receptor [K03110]
- yajC (ABWK59_28590): preprotein translocase subunit YajC [K03210]
- ABWK59_21070: ABC transporter permease [K15582]
- ABWK59_33220: lantibiotic dehydratase [K20483; EC 3.13.2.4]
